Organism: Microlunatus parietis. Proteins placed by automatic annotation (unreviewed entries).

Member: apolipoprotein N-acyltransferase (EC 2.3.1.269). Genes: lnt (BKA15_000273, A0A7Y9I2X2), lnt (BKA15_006947, A0A7Y9IET5)
  N-terminal S-1,2-diacyl-sn-glyceryl-L-cysteinyl-[lipoprotein] + a glycerophospholipid = N-acyl-S-1,2-diacyl-sn-glyceryl-L-cysteinyl-[lipoprotein] + a 2-acyl-sn-glycero-3-phospholipid + H(+) [RHEA:48228]

Pathway: lipoprotein biosynthesis (N-acyl transfer) (protein modification) in Microlunatus parietis.
